MapMan bin: Vesicle trafficking > autophagosome formation > nucleation > regulatory component *(VPS30/ATG6)
Species: Solanum tuberosum
Database: MapMan bin assignment (Mercator4 v7, UniTato)
Identifier: 22.9.2.2
Parent bin: Vesicle trafficking > autophagosome formation > nucleation

Genes assigned to this bin (1):
- Soltu.DM.05G020060
